Organism: Meiothermus ruber DSM 1279, genome GCF_000024425.1 (Deinococcota); 4 of 8 orthologous groups of one pathway present.

- Rpe, Ribulose-5-phosphate 3-epimerase (COG0036; EC 5.1.3.1): MRUB_RS14455 (WP_013015119.1, 224 aa)
- RpiA, Ribose 5-phosphate isomerase A (COG0120; EC 5.3.1.6): MRUB_RS06840 (WP_013013630.1, 228 aa)
- TktA, Transketolase (COG0021; EC 2.2.1.1): MRUB_RS09265 (WP_013014085.1, 653 aa)
- TalB, Transaldolase (COG0176; EC 2.2.1.2): MRUB_RS06900 (WP_013013642.1, 216 aa)
Not found in this genome: Zwf (COG0364), Pgl (COG0363), Gnd (COG0362), RpiB (COG0698)

Pathway or system: Pentose phosphate pathway.
